MapMan bin: Phytohormone action > jasmonic acid > biosynthesis > OPC-8:CoA oxidase (ACX1)
Species: Carica papaya
Database: MapMan bin assignment (PLAZA 5.0)
Identifier: 11.7.1.8
Parent bin: Phytohormone action > jasmonic acid > biosynthesis

Genes assigned to this bin (1):
- Cpa.g.sc89.71
